Glycolysis / Gluconeogenesis in Mycoplasma salivarium ATCC 23064
Subsystem of EMBL GEMs Mycoplasma salivarium ATCC 23064, a genome-scale metabolic model of Mycoplasma salivarium ATCC 23064. It holds 13 reactions and 11 genes.
The model file names no subsystems; reactions are grouped by the subsystem or pathway that their identifiers have in BiGG, VMH, KEGG or MetaCyc, so a group may be only a fragment of its pathway.

- D-Glycerate 2-phosphate <-> H2O + Phosphoenolpyruvate in the cytosol. Enolase (EC 4.2.1.11), encoded by WP_024544112.1.
- ADP + H+ + Phosphoenolpyruvate -> ATP + Pyruvate in the cytosol. Pyruvate kinase (EC 2.7.1.40), encoded by WP_024544381.1.
- L-Lactate + NAD+ <-> H+ + NADH + Pyruvate in the cytosol. L-lactate dehydrogenase (EC 1.1.1.27), encoded by WP_024544304.1.
- D-Fructose 1,6-bisphosphate <-> Dihydroxyacetone phosphate + Glyceraldehyde 3-phosphate in the cytosol. Fructose-bisphosphate aldolase (EC 4.1.2.13), encoded by WP_029670616.1.
- Dihydroxyacetone phosphate <-> Glyceraldehyde 3-phosphate in the cytosol. Triose-phosphate isomerase (EC 5.3.1.1), encoded by WP_024543969.1 or WP_024544154.1.
- D-Fructose 6-phosphate <-> Dihydroxyacetone + Glyceraldehyde 3-phosphate in the cytosol. Fructose 6-phosphate aldolase (EC 4.1.2), no gene assigned.
- Glyceraldehyde 3-phosphate + NAD+ + Phosphate <-> 3-Phospho-D-glyceroyl phosphate + H+ + NADH in the cytosol. Glyceraldehyde-3-phosphate dehydrogenase (EC 1.2.1.59), encoded by WP_024543841.1.
- 3-Phospho-D-glycerate + ATP <-> 3-Phospho-D-glyceroyl phosphate + ADP in the cytosol. Phosphoglycerate kinase (EC 2.7.2.3), encoded by WP_024544154.1.
- D-Fructose 1,6-bisphosphate + H2O -> D-Fructose 6-phosphate + Phosphate in the cytosol. Fructose-bisphosphatase (EC 3.1.3.11), no gene assigned.
- Beta D glucose 6 phosphate <-> D-Fructose 6-phosphate in the cytosol. Glucose 6 phosphate isomerase (EC 5.3.1.9), no gene assigned.
- D-Glucose 6-phosphate <-> D-Fructose 6-phosphate in the cytosol. Glucose-6-phosphate isomerase (EC 5.3.1.9), encoded by WP_024544305.1.
- D-Glucose 6-phosphate + H2O -> D-Glucose + Phosphate in the cytosol. Glucose-6-phosphate phosphatase (EC 3.1.3.9), encoded by WP_024543915.1 or WP_024544091.1.
- D-Glycerate 2-phosphate <-> 3-Phospho-D-glycerate in the cytosol. Phosphoglycerate mutase (EC 5.4.2.12), encoded by WP_024544092.1.